Organism: Actinomadura hallensis. Proteins placed by automatic annotation (unreviewed entries).

Sub-pathway: (4-hydroxyphenyl)pyruvate from prephenate (NAD(+) route)
Step 1 of 1: prephenate dehydrogenase (EC 1.3.1.12). Genes: FHX41_3604 (A0A543IH53)
  prephenate + NAD(+) = 3-(4-hydroxyphenyl)pyruvate + CO2 + NADH [RHEA:13869]

Pathway: L-tyrosine biosynthesis (amino-acid biosynthesis) in Actinomadura hallensis.
